AGORA2 Staphylococcus saprophyticus subsp saprophyticus KACC 16562: Phenylpropanoid biosynthesis
Organism: Staphylococcus saprophyticus subsp saprophyticus KACC 16562
4 reactions and 2 genes.

reaction | equation | compartment | EC | gene rule | PMID
Coniferyl aldehyde:NADP oxidoreductase | Coniferaldehyde + H2O + NADP+ <-> Ferulate + 2 H+ + NADPH | cytosol | - | WP_002483071.1 or SSME_RS05960 | -
Coniferyl aldehyde:NAD oxidoreductase | Coniferaldehyde + H2O + NAD+ <-> Ferulate + 2 H+ + NADH | cytosol | - | WP_002483071.1 or SSME_RS05960 | -
sinapoyl aldehyde:NADP oxidoreductase | H2O + NADP+ + Sinapaldehyde <-> 2 H+ + NADPH + Sinapate | cytosol | - | WP_002483071.1 or SSME_RS05960 | -
sinapoyl aldehyde:NAD oxidoreductase | H2O + NAD+ + Sinapaldehyde <-> 2 H+ + NADH + Sinapate | cytosol | - | WP_002483071.1 or SSME_RS05960 | -

Genes: WP_002483071.1, SSME_RS05960